A KEGG organism pathway
Organism: Thermodesulfovibrio autotrophicus (Prokaryotes > Bacteria > Nitrospirota > Thermodesulfovibrio)
The steps and any description are KEGG's general ones. This genome's genes are matched to them by orthology.

## Interactions and regulation (reference wiring, genes placed by orthology)
Key: -> activation, -| inhibition, => induced expression, =| repressed expression, --- binding, -+- dissociation, ..> indirect effect, -/- lost interaction, ... state change.
Orthophosphate is linked to the complex of pstB + pstA + pstC + pstS (relation type not given)
Tungstate is linked to the complex of V4D30_06060 [tupC] + V4D30_06055 [tupB] + V4D30_06050 [tupA] (relation type not given)
Lipoprotein is linked to the complex of V4D30_02465 [lolD] + V4D30_02455 [lolC_E_F] (relation type not given)
Lipopolysaccharide is linked to the complex of lptB + V4D30_06320 [lptG] + V4D30_06315 [lptF] (relation type not given)
L-Valine/L-Leucine/L-Isoleucine is linked to the complex of V4D30_04570 [livF] + V4D30_04565 [livG] + V4D30_04560 [livM] + V4D30_04555 [livH] + V4D30_04550 [livK] (relation type not given)
Dipeptide/Heme/5-Aminolevulinate is linked to V4D30_03535 [dppF] (relation type not given)
Phospholipid is linked to the complex of V4D30_04350 [mlaF]/V4D30_07030 [mlaF]/V4D30_07225 [mlaF] + V4D30_04355 [mlaE]/V4D30_07025 [mlaE]/V4D30_07220 [mlaE] + V4D30_04335 [mlaC] + mlaD/V4D30_07230 [mlaD]/V4D30_08680 [mlaD] (relation type not given)
Zinc cation is linked to the complex of V4D30_09325 [znuC] + V4D30_09330 [znuB] + V4D30_09320 [znuA] (relation type not given)
Cobalt ion is linked to the complex of cbiQ + cbiM/V4D30_08515 [cbiM] (relation type not given)
Nickel is linked to the complex of cbiQ + cbiM/V4D30_08515 [cbiM] + V4D30_08525 [cbiK] (relation type not given)

## Genes
V4D30_06050: substrate-binding domain-containing protein [K05772]
V4D30_06055: ABC transporter permease [K05773]
V4D30_06060: ATP-binding cassette domain-containing protein [K06857; EC 7.3.2.6]
V4D30_04335: ABC transporter substrate-binding protein [K07323]
mlaD (V4D30_04345): (GenBank) outer membrane lipid asymmetry maintenance protein MlaD [K02067]
V4D30_07230: MlaD family protein [K02067]
V4D30_08680: MlaD family protein [K02067]
V4D30_04355: MlaE family lipid ABC transporter permease subunit [K02066]
V4D30_07025: ABC transporter permease [K02066]
V4D30_07220: ABC transporter permease [K02066]
V4D30_04350: ABC transporter ATP-binding protein [K02065]
V4D30_07030: ATP-binding cassette domain-containing protein [K02065]
V4D30_07225: ATP-binding cassette domain-containing protein [K02065]
pstS (V4D30_07825): (GenBank) phosphate ABC transporter substrate-binding protein PstS [K02040]
pstC (V4D30_07775): (GenBank) phosphate ABC transporter permease subunit PstC [K02037]
pstA (V4D30_07770): (GenBank) phosphate ABC transporter permease PstA [K02038]
pstB (V4D30_07765): (GenBank) phosphate ABC transporter ATP-binding protein PstB [K02036; EC 7.3.2.1]
V4D30_04550: amino acid ABC transporter substrate-binding protein [K01999]
V4D30_04555: branched-chain amino acid ABC transporter permease [K01997]
V4D30_04560: branched-chain amino acid ABC transporter permease [K01998]
V4D30_04565: ABC transporter ATP-binding protein [K01995]
V4D30_04570: ABC transporter ATP-binding protein [K01996]
V4D30_03535: ABC transporter ATP-binding protein [K12372]
V4D30_09320: zinc ABC transporter substrate-binding protein [K09815]
V4D30_09330: metal ABC transporter permease [K09816]
V4D30_09325: metal ABC transporter ATP-binding protein [K09817; EC 7.2.2.20]
V4D30_08515: energy-coupling factor ABC transporter permease [K02007]
cbiM (V4D30_08520): (GenBank) cobalt transporter CbiM [K02007]
cbiQ (V4D30_08500): (GenBank) cobalt ECF transporter T component CbiQ [K02008]
V4D30_08525: DUF4198 domain-containing protein [K10094]
V4D30_08505: hypothetical protein [K16915]
V4D30_08510: hypothetical protein [K16915]
V4D30_02455: lipoprotein-releasing ABC transporter permease subunit [K09808]
V4D30_02465: ABC transporter ATP-binding protein [K09810; EC 7.6.2.-]
V4D30_06315: LptF/LptG family permease [K07091]
V4D30_06320: LptF/LptG family permease [K11720]
lptB (V4D30_06935): (GenBank) LPS export ABC transporter ATP-binding protein [K06861; EC 7.5.2.5]
V4D30_05555: permease-like cell division protein FtsX [K09811]
ftsE (V4D30_05550): (GenBank) cell division ATP-binding protein FtsE [K09812]
V4D30_08145: ABC transporter ATP-binding protein [K11085; EC 7.5.2.6]

Name of this pathway: ABC transporters - Thermodesulfovibrio autotrophicus
KEGG pathway taut02010
Class: Environmental Information Processing > Membrane transport
